Glycine, serine and threonine metabolism - Pseudogemmobacter blasticus
KEGG pathway rbl00260
Organism: Pseudogemmobacter blasticus (Prokaryotes > Bacteria > Alphaproteobacteria > Pseudogemmobacter)
Derived from the reference map by orthology, which does not show that the pathway is active here.
Class: Metabolism > Amino acid metabolism

Serine is derived from 3-phospho-D-glycerate, an intermediate of glycolysis, and glycine is derived from serine. Threonine is an essential amino acid, which animals cannot synthesize. In bacteria and plants, threonine is derived from aspartate.

## Serine biosynthesis, glycerate-3P => serine (module M00020, complete in this genome)
1. 3-Phospho-D-glycerate <=> 3-Phosphonooxypyruvate. 3-Phospho-D-glycerate + NAD+ <=> 3-Phosphonooxypyruvate + NADH + H+ (R01513, EC 1.1.1.95). Catalysed by D-3-phosphoglycerate dehydrogenase / 2-oxoglutarate reductase: B6K69_12400.
2. 3-Phosphonooxypyruvate <=> O-Phospho-L-serine. O-Phospho-L-serine + 2-Oxoglutarate <=> 3-Phosphonooxypyruvate + L-Glutamate (R04173, EC 2.6.1.52). Catalysed by phosphoserine aminotransferase: B6K69_12405.
3. O-Phospho-L-serine => L-Serine. O-Phospho-L-serine + H2O <=> L-Serine + Orthophosphate (R00582, EC 3.1.3.3). Catalysed by phosphoserine phosphatase: B6K69_12410.

## Betaine biosynthesis, choline => betaine (module M00555, complete in this genome)
1. Choline => Betaine aldehyde. Choline + Acceptor <=> Betaine aldehyde + Reduced acceptor (R01025, EC 1.1.99.1). Catalysed by choline dehydrogenase: B6K69_05575.
2. Betaine aldehyde => Betaine. Betaine aldehyde + NAD+ + H2O <=> Betaine + NADH + 2 H+ (R02565, EC 1.2.1.8). Catalysed by betaine-aldehyde dehydrogenase: B6K69_05580. Alternatively: Betaine aldehyde + NADP+ + H2O <=> Betaine + NADPH + 2 H+ (R02566, EC 1.2.1.8). Catalysed by betaine-aldehyde dehydrogenase: B6K69_05580.

## Glycine cleavage system (module M00621, complete in this genome)
1. Glycine + Lipoylprotein <=> [Protein]-S8-aminomethyldihydrolipoyllysine + CO2 (R03425, EC 1.4.4.2). Catalysed by glycine cleavage system P protein (glycine dehydrogenase): B6K69_06355.
2. [Protein]-S8-aminomethyldihydrolipoyllysine + Tetrahydrofolate <=> Dihydrolipoylprotein + 5,10-Methylenetetrahydrofolate + Ammonia (R04125, EC 2.1.2.10). Catalysed by glycine cleavage system T protein (aminomethyltransferase): gcvT (B6K69_06365).
3. Dihydrolipoylprotein => Lipoylprotein. Dihydrolipoylprotein + NAD+ <=> Lipoylprotein + NADH + H+ (R03815, EC 1.8.1.4). Catalysed by dihydrolipoyl dehydrogenase: B6K69_02670, B6K69_07705.
4. From the substrate of step 2: Glycine + Tetrahydrofolate => Ammonia + 5,10-Methylenetetrahydrofolate. Glycine + Tetrahydrofolate + NAD+ <=> 5,10-Methylenetetrahydrofolate + Ammonia + CO2 + NADH + H+ (R01221, EC 1.4.1.27). Catalysed by glycine cleavage system P protein (glycine dehydrogenase): B6K69_06355; dihydrolipoyl dehydrogenase: B6K69_02670, B6K69_07705; glycine cleavage system T protein (aminomethyltransferase): gcvT; glycine cleavage system H protein: B6K69_06360.

## Threonine biosynthesis, aspartate => homoserine => threonine (module M00018, partly present)
1. L-Aspartate => 4-Phospho-L-aspartate. ATP + L-Aspartate <=> ADP + 4-Phospho-L-aspartate (R00480, EC 2.7.2.4). Catalysed by aspartate kinase: B6K69_15355.
2. 4-Phospho-L-aspartate => L-Aspartate 4-semialdehyde. L-Aspartate 4-semialdehyde + Orthophosphate + NADP+ <=> 4-Phospho-L-aspartate + NADPH + H+ (R02291, EC 1.2.1.11). Catalysed by aspartate-semialdehyde dehydrogenase: B6K69_09035.
3. L-Aspartate 4-semialdehyde <=> L-Homoserine. L-Homoserine + NAD+ <=> L-Aspartate 4-semialdehyde + NADH + H+ (R01773, EC 1.1.1.3). Catalysed by homoserine dehydrogenase: B6K69_15160. Alternatively: L-Homoserine + NADP+ <=> L-Aspartate 4-semialdehyde + NADPH + H+ (R01775, EC 1.1.1.3). Catalysed by homoserine dehydrogenase: B6K69_15160.
4. L-Homoserine => O-Phospho-L-homoserine. Reaction R01771. No gene is listed for this step.
5. O-Phospho-L-homoserine => L-Threonine. O-Phospho-L-homoserine + H2O <=> L-Threonine + Orthophosphate (R01466, EC 4.2.3.1). Catalysed by threonine synthase: B6K69_05355.

## Betaine degradation, bacteria, betaine => pyruvate (module M00975, partly present)
1. Betaine => N,N-Dimethylglycine. Reaction R13016. No gene is listed for this step.
2. N,N-Dimethylglycine => Sarcosine. N,N-Dimethylglycine + Tetrahydrofolate + Electron-transferring flavoprotein <=> Sarcosine + 5,10-Methylenetetrahydrofolate + Reduced electron-transferring flavoprotein (R01565, EC 1.5.8.4). Catalysed by dimethylglycine dehydrogenase: B6K69_00135, B6K69_00670, B6K69_07415.
3. Sarcosine => Glycine. Sarcosine + H2O + Oxygen <=> Glycine + Formaldehyde + Hydrogen peroxide (R00610, EC 1.5.3.1). Catalysed by sarcosine oxidase, subunit alpha: B6K69_00815; sarcosine oxidase, subunit beta: B6K69_00805; sarcosine oxidase, subunit delta: B6K69_00810; sarcosine oxidase, subunit gamma: B6K69_00820. Alternatively: Sarcosine + Tetrahydrofolate + Oxygen <=> Glycine + 5,10-Methylenetetrahydrofolate + Hydrogen peroxide (R12967, EC 1.5.3.24). Catalysed by sarcosine oxidase, subunit alpha: B6K69_00815; sarcosine oxidase, subunit beta: B6K69_00805; sarcosine oxidase, subunit delta: B6K69_00810; sarcosine oxidase, subunit gamma: B6K69_00820.
4. Glycine <=> L-Serine. 5,10-Methylenetetrahydrofolate + Glycine + H2O <=> Tetrahydrofolate + L-Serine (R00945, EC 2.1.2.1). Catalysed by glycine hydroxymethyltransferase: B6K69_07555, glyA (B6K69_14815).
5. L-Serine => Pyruvate. L-Serine <=> Pyruvate + Ammonia (R00220, EC 4.3.1.17, 4.3.1.19). Catalysed by L-serine dehydratase: B6K69_16430; threonine dehydratase: B6K69_10825, B6K69_14490.

## Further reactions
  L-Cystathionine <=> L-Cysteine. L-Cystathionine + H2O <=> L-Cysteine + Ammonia + 2-Oxobutanoate (R01001, EC 4.4.1.1). Catalysed by cystathionine gamma-lyase: B6K69_00160.
  L-Threonine <=> Glycine. L-Threonine <=> Glycine + Acetaldehyde (R00751, EC 4.1.2.48). Catalysed by threonine aldolase: B6K69_14585.
  Glycine <=> L-2-Amino-3-oxobutanoic acid. Acetyl-CoA + Glycine <=> CoA + L-2-Amino-3-oxobutanoic acid (R00371, EC 2.3.1.29). Catalysed by glycine C-acetyltransferase: B6K69_04640.
  Glycine <=> Glyoxylate. Glycine + 2-Oxoglutarate <=> Glyoxylate + L-Glutamate (R00372, EC 2.6.1.44). Catalysed by alanine-glyoxylate transaminase / serine-glyoxylate transaminase / serine-pyruvate transaminase: B6K69_00275.
  Creatine => Sarcosine. Creatine + H2O <=> Sarcosine + Urea (R01566, EC 3.5.3.3). Catalysed by creatinase: B6K69_08745.
  Glycine => 5-Aminolevulinate. Succinyl-CoA + Glycine <=> 5-Aminolevulinate + CoA + CO2 (R00830, EC 2.3.1.37). Catalysed by 5-aminolevulinate synthase: B6K69_02755, B6K69_03540.
  Glycine <=> L-Allothreonine. L-Allothreonine <=> Glycine + Acetaldehyde (R06171, EC 4.1.2.48). Catalysed by threonine aldolase: B6K69_14585.
  L-Threonine => 2-Oxobutanoate. L-Threonine <=> 2-Oxobutanoate + Ammonia (R00996, EC 4.3.1.19). Catalysed by threonine dehydratase: B6K69_10825, B6K69_14490.
  L-Threonine => L-2-Amino-3-oxobutanoic acid. L-Threonine + NAD+ <=> L-2-Amino-3-oxobutanoic acid + NADH + H+ (R01465, EC 1.1.1.103). Catalysed by threonine 3-dehydrogenase: B6K69_04645.
  L-Serine <=> Hydroxypyruvate. L-Serine + Pyruvate <=> Hydroxypyruvate + L-Alanine (R00585, EC 2.6.1.51). Catalysed by alanine-glyoxylate transaminase / serine-glyoxylate transaminase / serine-pyruvate transaminase: B6K69_00275.
  L-Serine <=> Glycine. L-Serine + Glyoxylate <=> Hydroxypyruvate + Glycine (R00588, EC 2.6.1.45). Catalysed by alanine-glyoxylate transaminase / serine-glyoxylate transaminase / serine-pyruvate transaminase: B6K69_00275.
  L-Serine => Phosphatidylserine. CDP-diacylglycerol + L-Serine <=> CMP + Phosphatidylserine (R01800, EC 2.7.8.8). Catalysed by CDP-diacylglycerol---serine O-phosphatidyltransferase: B6K69_05135.
  L-Serine => L-Tryptophan. L-Serine + Indoleglycerol phosphate <=> L-Tryptophan + D-Glyceraldehyde 3-phosphate + H2O (R02722, EC 4.2.1.20). Catalysed by tryptophan synthase alpha chain: B6K69_13365; tryptophan synthase beta chain: B6K69_06510.
  D-Glycerate <=> Hydroxypyruvate. D-Glycerate + NAD+ <=> Hydroxypyruvate + NADH + H+ (R01388, EC 1.1.1.81). Catalysed by glyoxylate/hydroxypyruvate reductase: B6K69_06980.
  D-Glycerate <=> Hydroxypyruvate. D-Glycerate + NADP+ <=> Hydroxypyruvate + NADPH + H+ (R01392, EC 1.1.1.79, 1.1.1.81). Catalysed by glyoxylate/hydroxypyruvate reductase: B6K69_06980.
  D-Glycerate => 2-Phospho-D-glycerate. D-Glycerate + ATP <=> 2-Phospho-D-glycerate + ADP (R08572, EC 2.7.1.165). Catalysed by glycerate 2-kinase: B6K69_13675.
  2-Phospho-D-glycerate <=> 3-Phospho-D-glycerate (R01518, EC 5.4.2.12). Catalysed by 2,3-bisphosphoglycerate-independent phosphoglycerate mutase: B6K69_09075.

## Compounds on the reference map, across all species
CO2; Ammonia; Pyruvate; Glycine; Glyoxylate; L-Aspartate; L-Serine; L-Tryptophan; L-Cysteine; Tetrahydrofolate; 2-Oxobutanoate; Choline; 5,10-Methylenetetrahydrofolate; Hydroxypyruvate; L-Threonine; 3-Phospho-D-glycerate; Sarcosine; D-Glycerate; L-Homoserine; Creatine; 5-Aminolevulinate; L-Aspartate 4-semialdehyde; Methylglyoxal; Betaine aldehyde; Guanidinoacetate; 2-Phospho-D-glycerate; Betaine; D-Serine; 1,3-Diaminopropane; O-Phospho-L-serine; N,N-Dimethylglycine; O-Phospho-L-homoserine; [Protein]-S8-aminomethyldihydrolipoyllysine; Aminoacetone; Lipoylprotein; L-Cystathionine; Phosphatidylserine; Dihydrolipoylprotein; 4-Phospho-L-aspartate; (R)-1-Aminopropan-2-ol; 3-Phosphonooxypyruvate; L-2,4-Diaminobutanoate; L-2-Amino-3-oxobutanoic acid; L-Allothreonine; Ectoine; N(gamma)-Acetyldiaminobutyrate; 5-Hydroxyectoine; N(alpha)-Acetyl-L-2,4-diaminobutyrate; (2S,3S)-2-Acetamido-3-hydroxy-4-aminobutyrate; 4-Amino-L-allothreonine

## Modules complete in this genome
  Serine biosynthesis, glycerate-3P => serine (M00020)
  Betaine biosynthesis, choline => betaine (M00555)
  Glycine cleavage system (M00621)

## Related pathways
  Glycolysis / Gluconeogenesis; Citrate cycle (TCA cycle); Purine metabolism; Alanine, aspartate and glutamate metabolism; Cysteine and methionine metabolism; Valine, leucine and isoleucine biosynthesis; Lysine biosynthesis; Arginine and proline metabolism; Cyanoamino acid metabolism; D-Amino acid metabolism; Glycerophospholipid metabolism; Pyruvate metabolism; Glyoxylate and dicarboxylate metabolism; Propanoate metabolism; Methane metabolism; Porphyrin metabolism; Sulfur metabolism
